Organism: Glycine max
Source: MapMan bin assignment (PLAZA 5.0)

Genes assigned to this bin (4):
- LOC100305663 (putative 40S ribosomal protein S9)
- LOC100790098 (40S ribosomal protein S9-2-like)
- LOC100807649 (40S ribosomal protein S9-2)
- LOC100810569 (40S ribosomal protein S9-2)

MapMan bin: Protein biosynthesis > ribosome biogenesis > small ribosomal subunit (SSU) > SSU proteome > component RPS9
Identifier: 17.1.3.1.10
Parent bin: Protein biosynthesis > ribosome biogenesis > small ribosomal subunit (SSU) > SSU proteome
